Thiamine metabolism in Helicobacter fennelliae MRY12 0050
Subsystem of AGORA2 Helicobacter fennelliae MRY12 0050, a genome-scale metabolic model of Helicobacter fennelliae MRY12 0050, version 2.01. It holds 7 reactions and 8 genes.
Reactions are grouped by the subsystem they have in other AGORA2 strains.

reaction | equation | compartment | EC | gene rule | PMID
4-amino-5-hydroxymethyl-2-methylpyrimidine synthetase | 5-amino-1-(5-phospho-D-ribosyl)imidazole + H2O => 4-Amino-5-hydroxymethyl-2-methylpyrimidine + glycolaldehyde + 0.5 O2 + phosphate | cytoplasm | - | HFN_RS04705 | -
hydroxymethylpyrimidine kinase (ATP) | 4-Amino-5-hydroxymethyl-2-methylpyrimidine + ATP => 4-Amino-2-methyl-5-phosphomethylpyrimidine + ADP + H+ | cytoplasm | 2.7.1.49 | HFN_RS08660 | -
phosphomethylpyrimidine kinase | 4-Amino-2-methyl-5-phosphomethylpyrimidine + ATP => 2-Methyl-4-amino-5-hydroxymethylpyrimidine diphosphate + ADP | cytoplasm | 2.7.4.7 | HFN_RS08660 | -
thiamine-phosphate diphosphorylase | 2-Methyl-4-amino-5-hydroxymethylpyrimidine diphosphate + 4-Methyl-5-(2-phosphoethyl)-thiazole + H+ => Diphosphate + Thiamin monophosphate | cytoplasm | 2.5.1.3 | HFN_RS03870 | -
thiamine-phosphate kinase | ATP + Thiamin monophosphate => ADP + Thiamine diphosphate | cytoplasm | 2.7.4.16 | HFN_RS09265 | -
4-amino-2-methyl-5-phosphomethylpyrimidine synthetase | 5-amino-1-(5-phospho-D-ribosyl)imidazole + H2O + NAD+ => 4-Amino-2-methyl-5-phosphomethylpyrimidine + 2 Formate + 3 H+ + NADH | cytoplasm | - | - | -
thiazole phosphate synthesis | ATP + L-cysteine + 1-deoxy-D-xylulose 5-phosphate + L-tyrosine => 4-Hydroxy-benzyl alcohol + 4-Methyl-5-(2-phosphoethyl)-thiazole + L-alanine + AMP + CO2 + H2O + H+ + Diphosphate | cytoplasm | - | HFN_RS09245 and HFN_RS04425 and unknown gene and HFN_RS09255 and unknown gene and HFN_RS09250 | -

Genes: HFN_RS04705, HFN_RS08660, HFN_RS09245, HFN_RS04425, HFN_RS09255, HFN_RS09250, HFN_RS09265, HFN_RS03870